Methionine Metabolism in Acinetobacter rudis DSM 24031
Subsystem of EMBL GEMs Acinetobacter rudis DSM 24031, a genome-scale metabolic model of Acinetobacter rudis DSM 24031. It holds 16 reactions and 15 genes.
The model file names no subsystems; reactions are grouped by the subsystem or pathway that their identifiers have in BiGG, VMH, KEGG or MetaCyc, so a group may be only a fragment of its pathway.

1. Homoserine O trans acetylase, EC 2.3.1.31
   Acetyl-CoA + L-Homoserine ⇌ CoA + O Acetyl L homoserine  (cytosol)
   Genes: WP_016654941.1 and WP_040331036.1

2. O acetylhomoserine  thiol  lyase, EC 2.5.1.49
   Hydrogen sulfide + O Acetyl L homoserine → Acetate + H+ + L-Homocysteine  (cytosol)
   Genes: WP_040331421.1

3. Adenosylhomocysteinase, EC 3.3.1.1
   S-Adenosyl-L-homocysteine + H2O ⇌ Adenosine + L-Homocysteine  (cytosol)
   Genes: WP_016655445.1

4. Cystathionine beta synthase, EC 4.2.1.22
   L-Homocysteine + L-Serine → L-Cystathionine + H2O  (cytosol)
   Genes: WP_016656228.1

5. Cystathionine b-lyase, EC 4.4.1.8
   L-Cystathionine + H2O → L-Homocysteine + Ammonium + Pyruvate  (cytosol)
   Genes: WP_040330973.1

6. Homocysteine Methyltransferase, EC 2.1.1.10
   L-Homocysteine + S-Methyl-L-methionine → H+ + 2 L-Methionine  (cytosol)

7. Methionine adenosyltransferase, EC 2.5.1.6
   ATP + H2O + L-Methionine → S-Adenosyl-L-methionine + Phosphate + Diphosphate  (cytosol)
   Genes: WP_016656793.1

8. Cytosine 5 methyltransferase, EC 2.1.1.37
   S-Adenosyl-L-methionine + Cytosine ⇌ S-Adenosyl-L-homocysteine + H+ + 5-Methylcytosine  (cytosol)

9. S-adenosylhomocysteine nucleosidase, EC 3.2.2.9
   S-Adenosyl-L-homocysteine + H2O → Adenine + S-Ribosyl-L-homocysteine  (cytosol)
   Genes: WP_016658034.1

10. Methionine g lyase, EC 4.4.1.11
   H2O + L-Methionine → 2-Oxobutanoate + Ammonium + Methanethiol  (cytosol)
   Genes: WP_016656765.1

11. Methionine oxidation (spontaneous)
   Hydrogen peroxide + L-Methionine → H2O + L-Methionine Sulfoxide  (cytosol)
   Genes: none (spontaneous)

12. L-methionine-S-oxide reductase, EC 1.8.4.14
   L-Methionine Sulfoxide + Reduced thioredoxin → H2O + L-Methionine + Oxidized thioredoxin  (cytosol)
   Genes: WP_016654925.1 or (WP_016654925.1 and WP_016655050.1) or (WP_016654925.1 and WP_016655314.1) or (WP_016654925.1 and WP_016657407.1)

13. Methionine oxidation 2 (spontaneous)
   Hydrogen peroxide + L-Methionine → H2O + L-methionine-R-sulfoxide  (cytosol)
   Genes: none (spontaneous)

14. L-methionine-R-sulfoxide reductase, EC 1.8.4.14
   L-methionine-R-sulfoxide + Reduced thioredoxin → H2O + L-Methionine + Oxidized thioredoxin  (cytosol)
   Genes: WP_016656738.1 or (WP_016655050.1 and WP_016656738.1) or (WP_016655314.1 and WP_016656738.1) or (WP_016656738.1 and WP_016657407.1)

15. Methionine synthase, EC 2.1.1.13
   5-Methyltetrahydrofolate + L-Homocysteine → H+ + L-Methionine + 5,6,7,8-Tetrahydrofolate  (cytosol)
   Genes: WP_040331368.1

16. METS, EC 2.1.1.13
   5-Methyltetrahydrofolate + L-Homocysteine → L-Methionine + 5,6,7,8-Tetrahydrofolate  (cytosol)
   Genes: WP_040331368.1